L-phenylalanine degradation in Capnocytophaga cynodegmi

Class: Amino-acid degradation. Proteins placed by automatic annotation (unreviewed entries).

Other members. Genes: FAH (CCYN2B_90059, A0A0B7HK76)
